Pectin degradation in Euzebyella marina

Class: Glycan metabolism. Proteins placed by automatic annotation (unreviewed entries).

Sub-pathway: 2-dehydro-3-deoxy-D-gluconate from pectin
Step 1 of 5: pectinesterase (EC 3.1.1.11). Genes: D1013_02410 (A0A3G2L242)
  [(1->4)-alpha-D-galacturonosyl methyl ester](n) + n H2O = [(1->4)-alpha-D-galacturonosyl](n) + n methanol + n H(+) [RHEA:22380]
Step 4 of 5: 5-dehydro-4-deoxy-D-glucuronate isomerase (EC 5.3.1.17). Genes: kduI (D1013_02360, A0A3G2L229)
  5-dehydro-4-deoxy-D-glucuronate = 3-deoxy-D-glycero-2,5-hexodiulosonate [RHEA:23896]
